Pathway: Cyanoamino acid metabolism - Mycolicibacterium grossiae
KEGG pathway mgro00460
Organism: Mycolicibacterium grossiae (Prokaryotes > Bacteria > Actinomycetota > Mycolicibacterium)
Projected from a reference pathway through KEGG orthologs, so not all of it need apply to this organism.
Class: Metabolism > Metabolism of other amino acids

## Reactions
- Formamide => Ammonia. Formamide + H2O <=> Formate + Ammonia (R00524, EC 3.5.1.49). Catalysed by formamidase: FZ046_08390.
- L-Asparagine => L-Aspartate. L-Asparagine + H2O <=> L-Aspartate + Ammonia (R00485, EC 3.5.1.1). Catalysed by L-asparaginase: FZ046_18665.
- Dhurrin => (S)-4-Hydroxymandelonitrile. Dhurrin + H2O <=> (S)-4-Hydroxymandelonitrile + beta-D-Glucose (R10035, EC 3.2.1.21). Catalysed by beta-glucosidase: FZ046_04045.
- Glycine <=> L-Serine. 5,10-Methylenetetrahydrofolate + Glycine + H2O <=> Tetrahydrofolate + L-Serine (R00945, EC 2.1.2.1). Catalysed by glycine hydroxymethyltransferase: FZ046_26460.
- Prunasin => Mandelonitrile. Prunasin + H2O <=> Mandelonitrile + D-Glucose (R02558, EC 3.2.1.21). Catalysed by beta-glucosidase: FZ046_04045.
- Amygdalin => Prunasin. Prunasin + D-Glucose <=> Amygdalin + H2O (R02985, EC 3.2.1.21). Catalysed by beta-glucosidase: FZ046_04045.
- Lotaustralin => (2R)-2-Hydroxy-2-methylbutanenitrile. Lotaustralin + H2O <=> (2R)-2-Hydroxy-2-methylbutanenitrile + beta-D-Glucose (R10039, EC 3.2.1.21). Catalysed by beta-glucosidase: FZ046_04045.
- Linamarin => Acetone cyanohydrin. Linamarin + H2O <=> Acetone cyanohydrin + beta-D-Glucose (R10040, EC 3.2.1.21). Catalysed by beta-glucosidase: FZ046_04045.

## Compounds on the reference map, across all species
Ammonia; Glycine; L-Aspartate; L-Serine; L-Phenylalanine; L-Tyrosine; L-Cysteine; L-Asparagine; L-Valine; Glutamate; L-Isoleucine; Formamide; Mandelonitrile; Prunasin; Hydrogen cyanide; Alanine; Linamarin; 3-Cyano-L-alanine; Acetone cyanohydrin; N-Hydroxy-L-tyrosine; (E)-2-Methylpropanal oxime; (S)-4-Hydroxymandelonitrile; (E)-4-Hydroxyphenylacetaldoxime; Dhurrin; 3-Aminopropiononitrile; gamma-Glutamyl-beta-cyanoalanine; alpha-Aminopropiononitrile; gamma-Amino-gamma-cyanobutanoate; gamma-Glutamyl-beta-aminopropiononitrile; Amygdalin; Lotaustralin; N,N-Dihydroxy-L-tyrosine; Phenylacetonitrile; (Z)-Phenylacetaldehyde oxime; (2R)-2-Hydroxy-2-methylbutanenitrile; (E)-2-Methylbutanal oxime; N-Hydroxy-L-phenylalanine; (E)-Phenylacetaldoxime; N,N-Dihydroxy-L-phenylalanine; N-Hydroxy-L-isoleucine; N,N-Dihydroxy-L-isoleucine; (Z)-2-Methylbutanal oxime; N-Hydroxy-L-valine; N,N-Dihydroxy-L-valine; (Z)-2-Methylpropanal oxime

## Related pathways
- Alanine, aspartate and glutamate metabolism; Glycine, serine and threonine metabolism; Cysteine and methionine metabolism; Valine, leucine and isoleucine biosynthesis; Tyrosine metabolism; Phenylalanine metabolism; beta-Alanine metabolism; Selenocompound metabolism; D-Amino acid metabolism; Glutathione metabolism; Nitrogen metabolism
